One subsystem of Zebrafish-GEM, a genome-scale metabolic model of Danio rerio, version 2.1.0: 155 reactions and 55 genes.

- benzo[a]pyrene + H+ + NADPH + O2 -> H2O + NADP+ + Benzo[A]Pyrene-2,3-Oxide in the cytosol. Unspecific Monooxygenase (EC 1.14.14.1), no gene assigned.
- H2O + Benzo[A]Pyrene-2,3-Oxide -> Benzo[A]Pyrene-2,3-Diol in the cytosol. Microsomal Epoxide Hydrolase (EC 3.3.2.9), encoded by ephx2.
- benzo[a]pyrene + H+ + NADPH + O2 -> H2O + NADP+ + Benzo[A]Pyrene-2,3-Oxide in the endoplasmic reticulum. Unspecific Monooxygenase (EC 1.14.14.1), encoded by cyp3a65 or cyp2y3 or cyp2j20 or cyp2p10 or cyp2p6 or cyp2p7 or cyp2p8 or cyp2p9 or cyp1b1 or cyp1a or cyp4t8 or cyp4f3.
- H2O + Benzo[A]Pyrene-2,3-Oxide -> Benzo[A]Pyrene-2,3-Diol in the endoplasmic reticulum. Microsomal Epoxide Hydrolase (EC 3.3.2.9), encoded by ephx1.
- H2O + Benzo[A]Pyrene-2,3-Oxide -> Benzo[A]Pyrene-2,3-Diol in the peroxisome. Microsomal Epoxide Hydrolase (EC 3.3.2.9), encoded by ephx2.
- benzo[a]pyrene-4,5-oxide + H2O -> 2 H+ + Benzo[A]Pyrene-4,5-Diol in the endoplasmic reticulum. Microsomal Epoxide Hydrolase (EC 3.3.2.9), encoded by ephx1.
- benzo[a]pyrene-4,5-oxide + H2O -> 2 H+ + Benzo[A]Pyrene-4,5-Diol in the peroxisome. Microsomal Epoxide Hydrolase (EC 3.3.2.9), encoded by ephx2.
- benzo[a]pyrene-9,10-oxide + H2O -> 2 H+ + Benzo[A]Pyrene-9,10-Diol in the endoplasmic reticulum. Microsomal Epoxide Hydrolase (EC 3.3.2.9), encoded by ephx1.
- benzo[a]pyrene-9,10-oxide + H2O -> 2 H+ + Benzo[A]Pyrene-9,10-Diol in the peroxisome. Microsomal Epoxide Hydrolase (EC 3.3.2.9), encoded by ephx2.
- 7,12-dimethylbenz[a]anthracene + H+ + NADPH + O2 -> H2O + NADP+ + 7,12-dimethylbenz[a]anthracene 3,4-oxide in the cytosol. Unspecific Monooxygenase (EC 1.14.14.1), encoded by cyp1b1.
- H2O + 7,12-dimethylbenz[a]anthracene 3,4-oxide -> trans-3,4-dihydro-3,4-dihydroxy-7,12-dimethylbenz[a]anthracene in the cytosol. Microsomal Epoxide Hydrolase (EC 3.3.2.9), encoded by ephx1 or ephx2.
- H+ + NADPH + O2 + trans-3,4-dihydro-3,4-dihydroxy-7,12-dimethylbenz[a]anthracene -> H2O + NADP+ + (1aalpha,2beta,3alpha,11calpha)-1a,2,3,11c-tetrahydro-6,11-dimethylbenzo[6,7]phenanthro[3,4-b]oxirene-2,3-diol in the cytosol. Unspecific Monooxygenase (EC 1.14.14.1), encoded by cyp1b1 or cyp1a. PMID 8555413, 8674051.
- 7,12-dimethylbenz[a]anthracene + H+ + NADPH + O2 -> H2O + NADP+ + 7,12-dimethylbenz[a]anthracene 3,4-oxide in the endoplasmic reticulum. Unspecific Monooxygenase (EC 1.14.14.1), encoded by cyp3a65 or cyp2y3 or cyp2j20 or cyp2p10 or cyp2p6 or cyp2p7 or cyp2p8 or cyp2p9 or cyp1b1 or cyp1a or cyp4t8 or cyp4f3.
- H2O + 7,12-dimethylbenz[a]anthracene 3,4-oxide -> trans-3,4-dihydro-3,4-dihydroxy-7,12-dimethylbenz[a]anthracene in the endoplasmic reticulum. Microsomal Epoxide Hydrolase (EC 3.3.2.9), encoded by ephx1.
- H+ + NADPH + O2 + trans-3,4-dihydro-3,4-dihydroxy-7,12-dimethylbenz[a]anthracene -> H2O + NADP+ + (1aalpha,2beta,3alpha,11calpha)-1a,2,3,11c-tetrahydro-6,11-dimethylbenzo[6,7]phenanthro[3,4-b]oxirene-2,3-diol in the endoplasmic reticulum. Unspecific Monooxygenase (EC 1.14.14.1), encoded by cyp3a65 or cyp2y3 or cyp2j20 or cyp2p10 or cyp2p6 or cyp2p7 or cyp2p8 or cyp2p9 or cyp1b1 or cyp1a or cyp4t8 or cyp4f3.
- H2O + 7,12-dimethylbenz[a]anthracene 3,4-oxide -> trans-3,4-dihydro-3,4-dihydroxy-7,12-dimethylbenz[a]anthracene in the peroxisome. Microsomal Epoxide Hydrolase (EC 3.3.2.9), encoded by ephx2.
- H+ + NADPH + O2 + Dibenzo[A,L]Pyrene -> H2O + NADP+ + Dibenzo[A,L]Pyrene-11,12-Epoxide in the cytosol. Unspecific Monooxygenase (EC 1.14.14.1), no gene assigned.
- H2O + Dibenzo[A,L]Pyrene-11,12-Epoxide -> Dibenzo[A,L]Pyrene-11,12-Diol in the cytosol. Microsomal Epoxide Hydrolase (EC 3.3.2.9), encoded by ephx2.
- NADPH + O2 + Dibenzo[A,L]Pyrene-11,12-Diol -> H+ + H2O + NADP+ + Dibenzo[A,L]Pyrene-11,12-Diol-13,14-Epoxide in the cytosol. Unspecific Monooxygenase (EC 1.14.14.1), no gene assigned.
- H+ + NADPH + O2 + Dibenzo[A,L]Pyrene -> H2O + NADP+ + Dibenzo[A,L]Pyrene-11,12-Epoxide in the endoplasmic reticulum. Unspecific Monooxygenase (EC 1.14.14.1), encoded by cyp3a65 or cyp2y3 or cyp2j20 or cyp2p10 or cyp2p6 or cyp2p7 or cyp2p8 or cyp2p9 or cyp1b1 or cyp1a or cyp4t8 or cyp4f3.
- H2O + Dibenzo[A,L]Pyrene-11,12-Epoxide -> Dibenzo[A,L]Pyrene-11,12-Diol in the endoplasmic reticulum. Microsomal Epoxide Hydrolase (EC 3.3.2.9), encoded by ephx1.
- NADPH + O2 + Dibenzo[A,L]Pyrene-11,12-Diol -> H+ + H2O + NADP+ + Dibenzo[A,L]Pyrene-11,12-Diol-13,14-Epoxide in the endoplasmic reticulum. Unspecific Monooxygenase (EC 1.14.14.1), encoded by cyp3a65 or cyp2y3 or cyp2j20 or cyp2p10 or cyp2p6 or cyp2p7 or cyp2p8 or cyp2p9 or cyp1b1 or cyp1a or cyp4t8 or cyp4f3.
- H2O + Dibenzo[A,L]Pyrene-11,12-Epoxide -> Dibenzo[A,L]Pyrene-11,12-Diol in the peroxisome. Microsomal Epoxide Hydrolase (EC 3.3.2.9), encoded by ephx2.
- H2O + hypochlorite <-> chloride + H+ + H2O2 in the cytosol. chloride:hydrogen-peroxide oxidoreductase (hypochlorite-forming) (EC 1.11.1.7), encoded by prdx6 or mpx. PMID 10753880.
- H+ + hypochlorite + nitrite <-> H2O + nitryl-chloride in the cytosol. peroxidase (hypochlorite) (EC 1.11.1.7), encoded by mpx. PMID 9450756.
- benzo[a]pyrene + H+ + NADPH + O2 -> benzo[a]pyrene-9,10-oxide + H2O + NADP+ in the cytosol. Benzpyrene, NADPH:oxygen oxidoreductase (RH-hydroxylating or -epoxidizing) (EC 1.14.14.1), encoded by cyp3a65 or cyp2y3 or cyp1b1 or cyp1a.
- benzo[a]pyrene-9,10-oxide + H2O -> 2 H+ + Benzo[A]Pyrene-9,10-Diol in the cytosol. Microsomal Epoxide Hydrolase (EC 3.3.2.9), encoded by ephx2.
- benzo[a]pyrene-9,10-oxide -> 9-hydroxybenzo[a]pyrene in the cytosol. benzo[a]pyrene-9,10-oxide to 9-hydroxybenzo[a]pyrene conversion, no gene assigned.
- 9-hydroxybenzo[a]pyrene + H+ + NADPH + O2 -> 9-hydroxybenzo[a]pyrene-4,5-oxide + H2O + NADP+ in the cytosol. cytochrome P450 (9-hydroxybenzo[a]pyrene) (EC 1.14.14.1), encoded by cyp3a65 or cyp2y3 or cyp1b1 or cyp1a.
- benzo[a]pyrene + H+ + NADPH + O2 -> benzo[a]pyrene-7,8-oxide + H2O + NADP+ in the cytosol. Benzpyrene,NADPH:oxygen oxidoreductase (RH-hydroxylating or -epoxidizing) (EC 1.14.14.1), encoded by cyp3a65 or cyp2y3 or cyp1b1 or cyp1a.
- benzo[a]pyrene-7,8-oxide + H2O <-> benzo[a]pyrene-7,8-diol in the cytosol. benzo[a]pyrene-7,8-oxide hydrolase (EC 3.3.2.9), encoded by ephx1.
- benzo[a]pyrene-7,8-diol + GSH + H+ -> 7,8-dihydro-7-hydroxy-8-S-glutathionyl-benzo[a]pyrene + H2O in the cytosol. 7,8-dihydro-7-hydroxy-8-S-glutathionyl-benzo[a]pyrene hydrolase (EC 2.5.1.18), encoded by mgst1.1 or mgst1.2 or gsto2 or gstp1.1 or gstp1.2 or mgst2 or gstm.1 or gstm.2 or gstm.3 or mgst3a or gsto1 or gsta.1 or gsta.2 or gstk1.
- benzo[a]pyrene-7,8-diol + H+ + NADPH + O2 -> benzo[a]pyrene-7,8-dihydrodiol-9,10-oxide + H2O + NADP+ in the cytosol. cytochrome P450 (benzo[a]pyrene-7,8-diol) (EC 1.14.14.1), encoded by cyp3a65 or cyp2y3 or cyp1b1 or cyp1a.
- benzo[a]pyrene + H+ + NADPH + O2 -> benzo[a]pyrene-4,5-oxide + H2O + NADP+ in the cytosol. benzpyrene,NADPH:oxygen oxidoreductase (RH-hydroxylating or -epoxidizing) (EC 1.14.14.1), encoded by cyp3a65 or cyp2y3 or cyp1b1 or cyp1a.
- benzo[a]pyrene-4,5-oxide + H2O -> 2 H+ + Benzo[A]Pyrene-4,5-Diol in the cytosol. Microsomal Epoxide Hydrolase (EC 3.3.2.9), encoded by ephx2.
- 4,5-dihydro-4-hydroxy-5-S-glutathionyl-benzo[a]pyrene <-> benzo[a]pyrene-4,5-oxide + GSH + H+ in the cytosol. glutathione transferase (EC 2.5.1.18), encoded by mgst1.1 or mgst1.2 or gsto2 or gstp1.1 or gstp1.2 or mgst2 or gstm.1 or gstm.2 or gstm.3 or mgst3a or gsto1 or gsta.1 or gsta.2 or gstk1.
- (1R,2S)-naphthalene 1,2-oxide + GSH -> (1R)-hydroxy-(2R)-glutathionyl-1,2-dihydronaphthalene + H+ in the cytosol. glutathione transferase (EC 2.5.1.18), encoded by mgst1.1 or mgst1.2 or gsto2 or gstp1.1 or gstp1.2 or mgst2 or gstm.1 or gstm.2 or gstm.3 or mgst3a or gsto1 or gsta.1 or gsta.2 or gstk1.
- (1S,2R)-naphthalene 1,2-oxide + GSH -> (1S)-hydroxy-(2S)-glutathionyl-1,2-dihydronaphthalene + H+ in the cytosol. glutathione transferase (EC 2.5.1.18), encoded by mgst1.1 or mgst1.2 or gsto2 or gstp1.1 or gstp1.2 or mgst2 or gstm.1 or gstm.2 or gstm.3 or mgst3a or gsto1 or gsta.1 or gsta.2 or gstk1.
- aflatoxin B1-exo-8,9-epoxide + GSH + H+ -> aflatoxin B1-exo-8,9-epoxide-GSH in the cytosol. glutathione-S-transferase (EC 2.5.1.18), encoded by mgst1.1 or mgst1.2 or gsto2 or gstp1.1 or gstp1.2 or mgst2 or gstm.1 or gstm.2 or gstm.3 or mgst3a or gsto1 or gsta.1 or gsta.2 or gstk1.
- GSH + trichloroethene -> chloride + H+ + S-(1,2-dichlorovinyl)glutathione in the cytosol. trichloroethene:glutathione S-(1,2-dichlorovinyl)transferase (EC 2.5.1.18), encoded by mgst1.1 or mgst1.2 or gsto2 or gstp1.1 or gstp1.2 or mgst2 or gstm.1 or gstm.2 or gstm.3 or mgst3a or gsto1 or gsta.1 or gsta.2 or gstk1.
- bromobenzene-3,4-oxide + GSH + H+ -> 3,4-dihydro-3-hydroxy-4-S-glutathionyl bromobenzene in the cytosol. glutathione transferase (bromobenzene-3,4-oxide) (EC 2.5.1.18), encoded by mgst1.1 or mgst1.2 or gsto2 or gstp1.1 or gstp1.2 or mgst2 or gstm.1 or gstm.2 or gstm.3 or mgst3a or gsto1 or gsta.1 or gsta.2 or gstk1.
- bromobenzene-2,3-oxide + GSH + H+ -> 2,3-dihydro-2-S-glutathionyl-3-hydroxy bromobenzene in the cytosol. glutathione transferase (bromobenzene-2,3-oxide) (EC 2.5.1.18), encoded by mgst1.1 or mgst1.2 or gsto2 or gstp1.1 or gstp1.2 or mgst2 or gstm.1 or gstm.2 or gstm.3 or mgst3a or gsto1 or gsta.1 or gsta.2 or gstk1.
- 1-nitronaphthalene-5,6-oxide + GSH + H+ -> 1-nitro-5-hydroxy-6-glutathionyl-5,6-dihydronaphthalene in the cytosol. glutathione transferase (EC 2.5.1.18), encoded by mgst1.1 or mgst1.2 or gsto2 or gstp1.1 or gstp1.2 or mgst2 or gstm.1 or gstm.2 or gstm.3 or mgst3a or gsto1 or gsta.1 or gsta.2 or gstk1.
- 1-nitronaphthalene-5,6-oxide + GSH + H+ -> 1-nitro-5-glutathionyl-6-hydroxy-5,6-dihydronaphthalene in the cytosol. glutathione transferase (EC 2.5.1.18), encoded by mgst1.1 or mgst1.2 or gsto2 or gstp1.1 or gstp1.2 or mgst2 or gstm.1 or gstm.2 or gstm.3 or mgst3a or gsto1 or gsta.1 or gsta.2 or gstk1.
- 1-nitronaphthalene-7,8-oxide + GSH + H+ -> 1-nitro-7-hydroxy-8-glutathionyl-7,8-dihydronaphthalene in the cytosol. glutathione transferase (EC 2.5.1.18), encoded by mgst1.1 or mgst1.2 or gsto2 or gstp1.1 or gstp1.2 or mgst2 or gstm.1 or gstm.2 or gstm.3 or mgst3a or gsto1 or gsta.1 or gsta.2 or gstk1.
- 1-nitronaphthalene-7,8-oxide + GSH + H+ -> 1-nitro-7-glutathionyl-8-hydroxy-7,8-dihydronaphthalene in the cytosol. glutathione transferase (EC 2.5.1.18), encoded by mgst1.1 or mgst1.2 or gsto2 or gstp1.1 or gstp1.2 or mgst2 or gstm.1 or gstm.2 or gstm.3 or mgst3a or gsto1 or gsta.1 or gsta.2 or gstk1.
- 2,2-dichloroacetaldehyde + GSH + H+ -> S-(2,2-dichloro-1-hydroxy)ethyl glutathione in the cytosol. glutathione transferase (2,2-dichloroacetaldehyde) (EC 2.5.1.18), encoded by mgst1.1 or mgst1.2 or gsto2 or gstp1.1 or gstp1.2 or mgst2 or gstm.1 or gstm.2 or gstm.3 or mgst3a or gsto1 or gsta.1 or gsta.2 or gstk1.
- 1,1-dichloroethylene epoxide + GSH -> 2-(S-glutathionyl)acetyl chloride + chloride + H+ in the cytosol. glutathione transferase (EC 2.5.1.18), encoded by mgst1.1 or mgst1.2 or gsto2 or gstp1.1 or gstp1.2 or mgst2 or gstm.1 or gstm.2 or gstm.3 or mgst3a or gsto1 or gsta.1 or gsta.2 or gstk1.
- 2-(S-glutathionyl)acetyl chloride + GSH -> 2-(S-glutathionyl)acetyl glutathione + chloride + H+ in the cytosol. glutathione transferase (EC 2.5.1.18), encoded by mgst1.1 or mgst1.2 or gsto2 or gstp1.1 or gstp1.2 or mgst2 or gstm.1 or gstm.2 or gstm.3 or mgst3a or gsto1 or gsta.1 or gsta.2 or gstk1.
- 2-(S-glutathionyl)acetyl glutathione + H2O -> 2-S-glutathionyl acetate + GSH in the cytosol. 2-(S-glutathionyl)acetyl glutathione hydrolysis, no gene assigned.
- chloroacetyl chloride + GSH -> chloride + H+ + S-(2-chloroacetyl)glutathione in the cytosol. chloroacetyl-chloride:glutathione S-chloroacetyltransferase (EC 2.5.1.18), encoded by mgst1.1 or mgst1.2 or gsto2 or gstp1.1 or gstp1.2 or mgst2 or gstm.1 or gstm.2 or gstm.3 or mgst3a or gsto1 or gsta.1 or gsta.2 or gstk1.
- 2-bromoacetaldehyde + GSH -> 2 H+ + bromide + S-(formylmethyl)glutathione in the cytosol. 2-bromoacetaldehyde:glutathione S-(formylmethyl)transferase (EC 2.5.1.18), encoded by mgst1.1 or mgst1.2 or gsto2 or gstp1.1 or gstp1.2 or mgst2 or gstm.1 or gstm.2 or gstm.3 or mgst3a or gsto1 or gsta.1 or gsta.2 or gstk1.
- 3 H+ + S-(formylmethyl)glutathione -> S-(2-hydroxyethyl)glutathione in the cytosol. S-(formylmethyl)glutathione to S-(2-hydroxyethyl)glutathione conversion, no gene assigned.
- 1,2-dibromoethane + GSH -> glutathione episulfonium ion + 2 H+ + 2 bromide in the cytosol. 1,2-dibromoethane:glutathione ethylenetransferase (episulfonium-forming) (EC 2.5.1.18), encoded by mgst1.1 or mgst1.2 or gsto2 or gstp1.1 or gstp1.2 or mgst2 or gstt1a or gstm.1 or gstm.2 or gstm.3 or mgst3a or gsto1 or gsta.1 or gsta.2 or gstk1.
- glutathione episulfonium ion + H2O -> S-(2-hydroxyethyl)glutathione in the cytosol. glutathione episulfonium ion hydrolysis, no gene assigned.
- 2-(S-glutathionyl)acetyl chloride + H2O -> 2-S-glutathionyl acetate + chloride + H+ in the cytosol. 2-(S-glutathionyl)acetyl chloride hydrolysis, no gene assigned.
- H+ + NADPH + naphthalene + O2 -> (1R,2S)-naphthalene 1,2-oxide + H2O + NADP+ in the cytosol. naphthalene, NADPH:oxygen oxidoreductase (RH-hydroxylating or -epoxidizing) (EC 1.14.14.1), encoded by cyp3a65 or cyp2y3 or cyp1b1 or cyp1a.
- (1R,2S)-naphthalene 1,2-oxide + H2O -> 1,2-dihydronaphthalene-1,2-diol in the cytosol. (1R,2S)-naphthalene 1,2-oxide hydrolase (EC 3.3.2.9), encoded by ephx1.
- 1,2-dihydronaphthalene-1,2-diol + NADP+ -> H+ + NADPH + naphthalene-1,2-diol in the cytosol. 1,2-Dihydronaphthalene-1,2-diol dehydrogenase (EC 1.3.1.20), encoded by dhdh.2 or zgc:56622.
- naphthalene-1,2-diol -> 1,2-naphthoquinone + 2 H+ in the cytosol. naphthalene-1,2-diol to 1,2-naphthoquinone conversion, no gene assigned.
- 1,2-dihydronaphthalene-1,2-diol + H+ + NADPH + O2 -> 1,2-dihydroxy-3,4-epoxy-1,2,3,4-tetrahydronaphthalene + H2O + NADP+ in the cytosol. 1,2-dihydronaphthalene-1,2-diol hydroxylation, no gene assigned.
- (1R,2S)-naphthalene 1,2-oxide -> 1-naphthol in the cytosol. (1R,2S)-naphthalene 1,2-oxide to 1-naphthol conversion, no gene assigned.
- 1-naphthol + H+ + NADPH + O2 -> 1,4-dihydroxynaphthalene + H2O + NADP+ in the cytosol. 1-naphthol hydroxylation, no gene assigned.
- 1,4-dihydroxynaphthalene -> 1,4-naphthoquinone + 2 H+ in the cytosol. 1,4-dihydroxynaphthalene to 1,4-naphthoquinone conversion, no gene assigned.
- (1R,2S)-naphthalene 1,2-oxide -> 2-naphthol in the cytosol. (1R,2S)-naphthalene 1,2-oxide to 2-naphthol conversion, no gene assigned.
- 2-naphthol + H+ + NADPH + O2 -> H2O + NADP+ + naphthalene-1,2-diol in the cytosol. beta-Naphthol, NADPH:oxygen oxidoreductase (RH-hydroxylating or -epoxidizing), no gene assigned.
- H+ + NADPH + naphthalene + O2 -> (1S,2R)-naphthalene 1,2-oxide + H2O + NADP+ in the cytosol. Naphthalene, NADPH:oxygen oxidoreductase (RH-hydroxylating or -epoxidizing) (EC 1.14.14.1), encoded by cyp3a65 or cyp2y3 or cyp1b1 or cyp1a.
- (1S,2R)-naphthalene 1,2-oxide + H2O -> 1,2-dihydronaphthalene-1,2-diol in the cytosol. (1S,2R)-naphthalene 1,2-oxide hydrolase (EC 3.3.2.9), encoded by ephx1.
- (1S,2R)-naphthalene 1,2-oxide -> 1-naphthol in the cytosol. (1S,2R)-naphthalene 1,2-oxide to 1-naphthol conversion, no gene assigned.
- (1S,2R)-naphthalene 1,2-oxide -> 2-naphthol in the cytosol. (1S,2R)-naphthalene 1,2-oxide to 2-naphthol conversion, no gene assigned.
- aflatoxin B1 + H+ + NADPH + O2 -> aflatoxin Q1 + H2O + NADP+ in the cytosol. unspecific monooxygenase (aflatoxin B1) (EC 1.14.14.1), encoded by cyp3a65 or cyp2y3 or cyp1b1 or cyp1a.
- aflatoxin B1 + H+ + NADPH + O2 -> aflatoxin M1 + H2O + NADP+ in the cytosol. cytochrome P450 (aflatoxin B1) (EC 1.14.14.1), encoded by cyp1a.
- aflatoxin M1 + H+ + NADPH + O2 <-> aflatoxin M1-8,9-epoxide + H2O + NADP+ in the cytosol. unspecific monooxygenase (aflatoxin M1) (EC 1.14.14.1), encoded by cyp3a65 or cyp1b1 or cyp2y3 or cyp1a.
- aflatoxin B1 + H+ + NADPH + O2 -> aflatoxin B1-endo-8,9-epoxide + H2O + NADP+ in the cytosol. cytochrome P450 (aflatoxin B1) (EC 1.14.14.1), encoded by cyp1a.
- aflatoxin B1 + H+ + NADPH + O2 -> aflatoxin B1-exo-8,9-epoxide + H2O + NADP+ in the cytosol. unspecific monooxygenase (aflatoxin B1) (EC 1.14.14.1), encoded by cyp3a65 or cyp1b1 or cyp2y3 or cyp1a.
- aflatoxin B1-exo-8,9-epoxide + H2O -> aflatoxin B1 diol in the cytosol. epoxide hydrolase (EC 3.3.2.9), encoded by ephx1.
- aflatoxin B1 diol -> aflatoxin B1 dialdehyde + H+ in the cytosol. aflatoxin B1 diol to aflatoxin B1 dialdehyde conversion, no gene assigned.
- aflatoxin B1 dialdehyde + 2 H+ -> 1,2,3,4-tetrahydro-alpha,7-dihydroxy-beta-(hydroxymethyl)-9-methoxy-3,4-dioxocyclopenta[c][1]benzopyran-6-propanal in the cytosol. D-arabinitol 4-dehydrogenase (aflatoxin B1 dialdehyde) (EC 1.1.1.11), encoded by akr7a3.
- 1,2,3,4-tetrahydro-alpha,7-dihydroxy-beta-(hydroxymethyl)-9-methoxy-3,4-dioxocyclopenta[c][1]benzopyran-6-propanal + 3 H+ -> 6-[2,3-dihydroxy-1-(hydroxymethyl)propyl]-1,2-dihydro-7-hydroxy-9-methoxy-cyclopenta[c][1]benzopyran-3,4-dione in the cytosol. D-arabinitol 4-dehydrogenase (EC 1.1.1.11), encoded by akr7a3.
- aflatoxin B1 dialdehyde + 2 H+ -> alpha-(1,2-dihydroxyethyl)-1,2,3,4-tetrahydro-7-hydroxy-9-methoxy-3,4-dioxocyclopenta[c][1]benzopyran-6-acetaldehyde in the cytosol. D-arabinitol 4-dehydrogenase (aflatoxin B1 dialdehyde) (EC 1.1.1.11), encoded by akr7a3.
- alpha-(1,2-dihydroxyethyl)-1,2,3,4-tetrahydro-7-hydroxy-9-methoxy-3,4-dioxocyclopenta[c][1]benzopyran-6-acetaldehyde + 3 H+ -> 6-[2,3-dihydroxy-1-(hydroxymethyl)propyl]-1,2-dihydro-7-hydroxy-9-methoxy-cyclopenta[c][1]benzopyran-3,4-dione in the cytosol. D-arabinitol 4-dehydrogenase (EC 1.1.1.11), encoded by akr7a3.
- H+ + NADPH + O2 + trichloroethene -> H2O + NADP+ + TAG epoxide in the cytosol. trichloroethene, NADPH:oxygen oxidoreductase (RH-hydroxylating or -epoxidizing) (EC 1.14.14.1), encoded by cyp3a65 or cyp2y3 or cyp1b1 or cyp1a.
- TAG epoxide -> dichloroacetyl chloride in the cytosol. TAG epoxide to dichloroacetyl chloride conversion, no gene assigned.
- dichloroacetyl chloride + 2 NADPH + O2 -> chloride + dichloroacetate + H2O + 2 NADP+ in the cytosol. dichloroacetyl chloride hydroxylation, no gene assigned.
- H+ + NADPH + O2 + trichloroethene -> chloral + H2O + NADP+ in the cytosol. trichloroethene, NADPH:oxygen oxidoreductase (RH-hydroxylating or -epoxidizing) (EC 1.14.14.1), encoded by cyp3a65 or cyp2y3 or cyp1b1 or cyp1a.
- chloral + H2O -> chloral hydrate in the cytosol. chloral hydrolysis, no gene assigned.
- chloral hydrate + NAD+ -> 2 H+ + NADH + trichloroacetate in the cytosol. Chloral:NAD(P)+ oxidoreductase (EC 1.2.1.5), encoded by aldh3b1 or aldh3a2b or aldh1a3.
- NADPH + trichloroacetate -> chloride + dichloroacetate + NADP+ in the cytosol. trichloroacetate reduction, no gene assigned.
- chloral hydrate + H+ + NADH -> H2O + NAD+ + trichloroethanol in the cytosol. trichloroethanol:NAD+ oxidoreductase (EC 1.1.1.1), encoded by adh5l or adh8a or adh8b or zgc:77938 or adh5.
- H+ + 2 NADPH + 2 O2 + trichloroethanol -> 3 H2O + 2 NADP+ + trichloroacetate in the cytosol. trichloroethanol, NADPH:oxygen oxidoreductase (RH-hydroxylating or -epoxidizing) (EC 1.14.14.1), encoded by cyp3a65 or cyp2y3 or cyp1b1 or cyp1a.
- trichloroethanol + UDP-glucuronate -> H+ + trichloroethanol glucuronide + UDP in the cytosol. UDP-glucuronate beta-D-glucuronosyltransferase (EC 2.4.1.17), encoded by ugt2b3 or ugt1a7 or ugt1ab.
- bromobenzene + H+ + NADPH + O2 -> bromobenzene-3,4-oxide + H2O + NADP+ in the cytosol. bromobenzene, NADPH:oxygen oxidoreductase (RH-hydroxylating or -epoxidizing) (EC 1.14.14.1), encoded by cyp3a65 or cyp2y3 or cyp1b1 or cyp1a.
- bromobenzene-3,4-oxide + H2O -> bromobenzene-3,4-dihydrodiol in the cytosol. bromobenzene-3,4-oxide hydrolase (EC 3.3.2.9), encoded by ephx1.
- bromobenzene-3,4-dihydrodiol -> 4-bromocatechol + 2 H+ in the cytosol. bromobenzene-3,4-dihydrodiol to 4-bromocatechol conversion, no gene assigned.
- 4-bromocatechol -> 4-bromo-3,5-cyclohexadiene-1,2-dione + 2 H+ in the cytosol. 4-bromocatechol to 4-bromo-3,5-cyclohexadiene-1,2-dione conversion, no gene assigned.
- bromobenzene-3,4-oxide -> 4-bromophenol in the cytosol. bromobenzene-3,4-oxide to 4-bromophenol conversion, no gene assigned. PMID 6144485.
- 4-bromophenol + H+ + NADPH + O2 -> 4-bromophenol-2,3-epoxide + H2O + NADP+ in the cytosol. 4-bromophenol, NADPH:oxygen oxidoreductase (RH-hydroxylating or -epoxidizing) (EC 1.14.14.1), encoded by cyp2y3.
- 4-bromophenol-2,3-epoxide -> 4-bromocatechol in the cytosol. 4-bromophenol-2,3-epoxide to 4-bromocatechol conversion, no gene assigned. PMID 6145555.
- bromobenzene + H+ + NADPH + O2 <-> bromobenzene-2,3-oxide + H2O + NADP+ in the cytosol. bromobenzene, NADPH:oxygen oxidoreductase (RH-hydroxylating or -epoxidizing) (EC 1.14.14.1), encoded by cyp3a65 or cyp2y3 or cyp1b1 or cyp1a.
- 2-bromophenol <-> bromobenzene-2,3-oxide in the cytosol. 2-bromophenol to bromobenzene-2,3-oxide conversion, no gene assigned.
- bromobenzene-2,3-oxide + H2O -> bromobenzene-2,3-dihydrodiol in the cytosol. bromobenzene-2,3-oxide hydrolase (EC 3.3.2.9), encoded by ephx1.
- 7,12-dimethylbenz[a]anthracene + H+ + NADPH + O2 -> 7-hydroxymethyl-12-methylbenz[a]anthracene + H2O + NADP+ in the cytosol. unspecific monooxygenase (7,12-dimethylbenz[a]anthracene) (EC 1.14.14.1), encoded by cyp3a65 or cyp1b1 or cyp2y3 or cyp1a.
- 7-hydroxymethyl-12-methylbenz[a]anthracene + PAPS -> 7-hydroxymethyl-12-methylbenz[a]anthracene sulfate + PAP in the cytosol. sulfotransferase (EC 2.8.2.14), encoded by sult2st1.
- 7,12-dimethylbenz[a]anthracene + H+ + NADPH + O2 -> 7,12-dimethylbenz[a]anthracene 5,6-oxide + H2O + NADP+ in the cytosol. unspecific monooxygenase (7,12-dimethylbenz[a]anthracene) (EC 1.14.14.1), encoded by cyp3a65 or cyp2y3 or cyp1b1 or cyp1a.
- 7,12-dimethylbenz[a]anthracene 5,6-oxide + H2O -> trans-5,6-dihydro-5,6-dihydroxy-7,12-dimethylbenz[a]anthracene in the cytosol. microsomal epoxide hydrolase (EC 3.3.2.9), encoded by ephx1.
- 4-(n-nitrosomethylamino)-1-(3-pyridyl)-1-butanone + H+ + NADPH -> 4-(methylnitrosamino)-1-(3-pyridyl)-1-butanol + NADP+ in the cytosol. carbonyl reductase (EC 1.1.1.146, 1.1.1.184, 1.3.1.20), encoded by dhdh.2 or zgc:56622 or cbr1.
- 4-(methylnitrosamino)-1-(3-pyridyl)-1-butanol + H+ + NADPH + O2 -> 1-(methylnitrosoamino)-4-(3-pyridinyl)-1,4-butanediol + H2O + NADP+ in the cytosol. cytochrome P450 (4-(methylnitrosamino)-1-(3-pyridyl)-1-butanol) (EC 1.14.14.1), encoded by cyp2y3.
- 1-(methylnitrosoamino)-4-(3-pyridinyl)-1,4-butanediol -> 5-(3-pyridyl)-2-hydroxytetrahydrofuran + N-nitrosomethanamine in the cytosol. 1-(methylnitrosoamino)-4-(3... to 5-(3-pyridyl)-2-hydroxytetrahyd... conversion, no gene assigned.
- 5-(3-pyridyl)-2-hydroxytetrahydrofuran + NADPH + O2 -> gamma-hydroxy-3-pyridinebutanoate + H2O + NADP+ in the cytosol. 5-(3-pyridyl)-2-hydroxytetrahydrofuran hydroxylation, no gene assigned.
- 4-(methylnitrosamino)-1-(3-pyridyl)-1-butanol + H+ + NADPH + O2 -> alpha-[3-[(hydroxymethyl)nitrosoamino]propyl]-3-pyridinemethanol + H2O + NADP+ in the cytosol. cytochrome P450 (4-(methylnitrosamino)-1-(3-pyridyl)-1-butanol) (EC 1.14.14.1), encoded by cyp2y3.
- alpha-[3-[(hydroxymethyl)nitrosoamino]propyl]-3-pyridinemethanol -> alpha-[3-(nitrosoamino)propyl]-3-pyridinemethanol + formaldehyde in the cytosol. alpha-[3-[(hydroxymethyl)nitros... to alpha-[3-(nitrosoamino)propyl]... conversion, no gene assigned.
- alpha-[3-(nitrosoamino)propyl]-3-pyridinemethanol -> 1-(3-pyridinyl)-1,4-butanediol + nitrogen in the cytosol. alpha-[3-(nitrosoamino)propyl]... to 1-(3-pyridinyl)-1,4-butanediol conversion, no gene assigned.
- 1-(3-pyridinyl)-1,4-butanediol + NADPH + O2 -> gamma-hydroxy-3-pyridinebutanoate + 2 H+ + H2O + NADP+ in the cytosol. 1-(3-pyridinyl)-1,4-butanediol hydroxylation, no gene assigned.
- 4-(methylnitrosamino)-1-(3-pyridyl)-1-butanol + UDP-glucuronate -> 4-(methylnitrosamino)-1-(3-pyridyl)-1-butanol glucuronide + UDP in the cytosol. glucuronosyltransferase (4-(methylnitrosamino)-1-(3-pyridyl)-1-butanol) (EC 2.4.1.17), encoded by ugt2b3 or ugt1a7 or ugt1ab.
- 4-(methylnitrosamino)-1-(3-pyridyl)-1-butanol + UDP-glucuronate -> NNAL-N-glucuronide + UDP in the cytosol. glucuronosyltransferase (4-(methylnitrosamino)-1-(3-pyridyl)-1-butanol) (EC 2.4.1.17), encoded by ugt2b3 or ugt1a7 or ugt1ab.
- 4-(methylnitrosamino)-1-(3-pyridyl)-1-butanol + H+ + NADPH + O2 -> 4-(methylnitrosamino)-1-(3-pyridyl-N-oxide)-1-butanol + H2O + NADP+ in the cytosol. 4-(methylnitrosamino)-1-(3-pyridyl)-1-butanol hydroxylation, no gene assigned.
- 4-(n-nitrosomethylamino)-1-(3-pyridyl)-1-butanone + H+ + NADPH + O2 -> 4-[(hydroxymethyl)nitrosoamino]-1-(3-pyridinyl)-1-butanone + H2O + NADP+ in the cytosol. unspecific monooxygenase (4-(n-nitrosomethylamino)-1-(3-pyridyl)-1-butanone) (EC 1.14.14.1), encoded by cyp3a65 or cyp2y3 or cyp1b1 or cyp1a.
- 4-[(hydroxymethyl)nitrosoamino]-1-(3-pyridinyl)-1-butanone -> 4-(nitrosoamino)-1-(3-pyridinyl)-1-butanone + formaldehyde in the cytosol. 4-[(hydroxymethyl)nitrosoamino]... to 4-(nitrosoamino)-1-(3... conversion, no gene assigned.
- 4-(nitrosoamino)-1-(3-pyridinyl)-1-butanone -> 4-hydroxy-1-(3-pyridinyl)-1-butanone + nitrogen in the cytosol. 4-(nitrosoamino)-1-(3... to 4-hydroxy-1-(3-pyridinyl)-1... conversion, no gene assigned.
- 4-hydroxy-1-(3-pyridinyl)-1-butanone + NADPH + O2 -> 3-succinoylpyridine + H+ + H2O + NADP+ in the cytosol. 4-hydroxy-1-(3-pyridinyl)-1-butanone hydroxylation, no gene assigned.
- 4-(n-nitrosomethylamino)-1-(3-pyridyl)-1-butanone + H+ + NADPH + O2 -> 4-hydroxy-4-(methylnitrosoamino)-1-(3-pyridinyl)-1-butanone + H2O + NADP+ in the cytosol. unspecific monooxygenase (4-(n-nitrosomethylamino)-1-(3-pyridyl)-1-butanone) (EC 1.14.14.1), encoded by cyp2y3.
- 4-hydroxy-4-(methylnitrosoamino)-1-(3-pyridinyl)-1-butanone -> 4-oxo-1-(3-pyridyl)-1-butanone + N-nitrosomethanamine in the cytosol. 4-hydroxy-4-(methylnitrosoamino... to 4-oxo-1-(3-pyridyl)-1-butanone conversion, no gene assigned.
- 4-oxo-1-(3-pyridyl)-1-butanone + H+ + NADPH + O2 -> 3-succinoylpyridine + H2O + NADP+ in the cytosol. 4-oxo-1-(3-pyridyl)-1-butanone hydroxylation, no gene assigned.
- 4-(n-nitrosomethylamino)-1-(3-pyridyl)-1-butanone + H+ + NADPH + O2 -> 4-(methylnitrosamino)-1-(1-oxido-3-pyridinyl)-1-butanone + H2O + NADP+ in the cytosol. 4-(n-nitrosomethylamino)-1-(3-pyridyl)-1-butanone hydroxylation, no gene assigned.
- 1-nitronaphthalene + 2 H+ + NADPH + O2 -> 1-nitronaphthalene-5,6-oxide + H2O + NADP+ in the cytosol. cytochrome P450 (1-nitronaphthalene) (EC 1.14.14.1), encoded by cyp3a65 or cyp2y3 or cyp1b1 or cyp1a.
- 1-nitronaphthalene-5,6-oxide + H2O -> 1-nitro-5,6-dihydroxy-dihydronaphthalene in the cytosol. 1-nitronaphthalene-5,6-oxide hydrolase (EC 3.3.2.9), encoded by ephx1.
- 1-nitronaphthalene + 2 H+ + NADPH + O2 -> 1-nitronaphthalene-7,8-oxide + H2O + NADP+ in the cytosol. cytochrome P450 (1-nitronaphthalene) (EC 1.14.14.1), encoded by cyp3a65 or cyp2y3 or cyp1b1 or cyp1a.
- 1-nitronaphthalene + 3 H+ -> 1-nitrosonaphthalene + H2O in the cytosol. 1-nitronaphthalene to 1-nitrosonaphthalene conversion, no gene assigned.
- 1-nitrosonaphthalene + 2 H+ -> N-hydroxy-1-aminonaphthalene in the cytosol. 1-nitrosonaphthalene to N-hydroxy-1-aminonaphthalene conversion, no gene assigned.
- 2 H+ + N-hydroxy-1-aminonaphthalene -> 1-naphthylamine + H2O in the cytosol. N-hydroxy-1-aminonaphthalene to 1-naphthylamine conversion, no gene assigned.
- 1,1-dichloroethylene + H+ + NADPH + O2 -> 2,2-dichloroacetaldehyde + H2O + NADP+ in the cytosol. cytochrome P450 (1,1-dichloroethylene) (EC 1.14.14.1), encoded by cyp3a65 or cyp2y3 or cyp1b1 or cyp1a.
- 2,2-dichloroacetaldehyde + H2O -> 2,2-dichloro-1,1-ethanediol in the cytosol. 2,2-dichloroacetaldehyde hydrolysis, no gene assigned.
- 1,1-dichloroethylene + H+ + NADPH + O2 -> 1,1-dichloroethylene epoxide + H2O + NADP+ in the cytosol. cytochrome P450 (1,1-dichloroethylene) (EC 1.14.14.1), encoded by cyp3a65 or cyp2y3 or cyp1b1 or cyp1a.
- 1,1-dichloroethylene + H+ + NADPH + O2 -> chloroacetyl chloride + H2O + NADP+ in the cytosol. cytochrome P450 (1,1-dichloroethylene) (EC 1.14.14.1), encoded by cyp3a65 or cyp1b1 or cyp2y3 or cyp1a.
- chloroacetyl chloride + H2O -> chloride + chloroacetic acid + 2 H+ in the cytosol. chloroacetyl chloride hydrolysis, no gene assigned.
- 1,2-dibromoethane + NADPH + O2 -> 2-bromoacetaldehyde + H2O + bromide + NADP+ in the cytosol. 1,2-dibromoethane,NADPH:oxygen oxidoreductase (RH-hydroxylating or -epoxidizing) (EC 1.14.14.1), encoded by cyp2y3.
- PAPS + PNP -> 4-nitrophenyl-sulfate + H+ + PAP in the cytosol. aryl sulfotransferase (PAPS) (EC 2.8.2.1), encoded by sult1st5.
- debrisoquin + H+ + NADPH + O2 -> 4-hydroxy-debrisoquine + H2O + NADP+ in the cytosol. cytochrome P450 (debrisoquin) (EC 1.14.13.-), encoded by cyp2y3.
- H+ + NADPH + O2 + PNP -> 4-nitrocatechol + H2O + NADP+ in the cytosol. cytochrome P450 (PNP) (EC 1.14.13.-), encoded by cyp2y3 or cyp3a65. PMID 9348445.
- H+ + lauric acid + NADPH + O2 -> 12-hydroxydodecanoic acid + H2O + NADP+ in the cytosol. alkane 1-monooxygenase (lauric acid) (EC 1.14.15.3), encoded by cyp4t8.
- H+ + myristic acid + NADPH + O2 -> 14-hydroxytetradecanoic acid + H2O + NADP+ in the cytosol. alkane 1-monooxygenase (myristic acid) (EC 1.14.15.3), encoded by cyp4t8.
- H+ + NADPH + O2 + palmitate -> 16-hydroxyhexadecanoic acid + H2O + NADP+ in the cytosol. Hexadecanoic acid:fatty acid omega-hydroxylase (EC 1.14.15.3), encoded by cyp4t8 or cyp4v2a. PMID 19661213.
- coumarin + H+ + NADPH + O2 -> H2O + NADP+ + umbelliferone in the cytosol. unspecific monooxygenase (coumarin) (EC 1.14.14.1), encoded by cyp2y3.
- antipyrine + H+ + NADPH + 0.5 O2 -> edaravone + methanol + NADP+ in the cytosol. cytochrome P450 (antipyrine) (EC 1.14.14.1), encoded by cyp2y3.
- H+ + NADPH + O2 + omeprazole -> 5-hydroxy-omeprazole + H2O + NADP+ in the cytosol. cytochrome P450 (omeprazole) (EC 1.14.13.-), encoded by cyp2y3.
- H+ + NADPH + O2 + paclitaxel -> 6-hydroxypaclitaxel + H2O + NADP+ in the cytosol. cytochrome P450 (paclitaxel) (EC 1.14.14.1), encoded by cyp2y3.
- H+ + NADPH + O2 + tolbutamide -> 4-hydroxy-tolbutamide + H2O + NADP+ in the cytosol. cytochrome P450 (tolbutamide) (EC 1.14.13.-), encoded by cyp2y3.
- H+ + NADPH + nifedipine + O2 -> H2O + hydroxy-nifedipine + NADP+ in the cytosol. cytochrome P450 (nifedipine) (EC 1.14.13.32), encoded by cyp3a65.
- ebastine + H+ + NADPH + O2 -> H2O + hydroxylated-ebastine + NADP+ in the endoplasmic reticulum. cytochrome P450 (ebastine) (EC 1.14.14.1), encoded by cyp4f3.
- H+ + limonene + NADPH + O2 -> (-)-trans-carveol + H2O + NADP+ in the cytosol. (R)-limonene 6-monooxygenase (limonene) (EC 1.14.14.53), encoded by cyp2y3.
- H+ + limonene + NADPH + O2 -> H2O + NADP+ + perillyl alcohol in the cytosol. cytochrome P450 (limonene) (EC 1.14.14.-), encoded by cyp2y3.
- (+)-alpha-pinene + H+ + NADPH + O2 -> alpha-pinene-oxide + H2O + NADP+ in the cytosol. cytochrome P450 ((+)-alpha-pinene) (EC 1.14.14.-), encoded by cyp2y3.
- 4-nitrophenyl-phosphate + H2O -> Pi + PNP in the extracellular. 4-nitrophenyl phosphate phosphohydrolase (EC 3.1.3.1, 3.1.3.2, 3.1.3.41), encoded by acp5a or acp2 or pxylp1 or alpl or acp6 or alpi.2. PMID 11797369, 1730777, 388794.
Boundary reactions, extracellular, both ways: lovastatin-hydroxyacid form; pitavastatin-M13.

Genes: cyp3a65, cyp2y3, cyp2j20, cyp2p10, cyp2p6, cyp2p7, cyp2p8, cyp2p9, cyp1b1, cyp1a, cyp4t8, cyp4f3, ephx2, ephx1, prdx6, mpx, mgst1.1, mgst1.2, gsto2, gstp1.1, gstp1.2, mgst2, gstm.1, gstm.2, gstm.3, mgst3a, gsto1, gsta.1, gsta.2, gstk1, dhdh.2, zgc:56622, akr7a3, aldh3b1, aldh3a2b, aldh1a3, adh5l, adh8a, adh8b, zgc:77938, adh5, ugt2b3, ugt1a7, ugt1ab, sult2st1, cbr1, gstt1a, sult1st5, cyp4v2a, acp5a, acp2, pxylp1, alpl, acp6, alpi.2

Subsystem: Xenobiotics metabolism